Pura
Organism: Mus musculus (translated from human by orthology)
Evidence: text mining, prediction, high-throughput screens or automatic expansion of pathway diagrams; not curated as such by hand
Identifier: P42669
Protein name: Transcriptional activator protein Pur-alpha

Text-mined or predicted regulation:
Ar (Androgen receptor) induces transcription of Pura [ExTRI; PMID 18413735]
Nfya (Nuclear transcription factor Y subunit alpha) induces transcription of Pura [TFactS, DoRothEA confidence D; PMID 21062477]
Transcription factors without a cited paper, each regulates transcription of Pura: Arid2, Hbp1, Sox9, Znf639 [ReMap, DoRothEA confidence D]; Brca1 [ENCODE-proximal]; Cebpa, E2f4, Egr1, Ets1, Foxa1, Prdm14, Tfap2c, Znf263 [PAZAR, DoRothEA confidence D]; Ctcf [ARACNe-GTEx, PAZAR, DoRothEA confidence D]; Zbtb33 [ARACNe-GTEx, HOCOMOCO, JASPAR, ReMap, DoRothEA confidence B]